DTTP biosynthesis in Izhakiella capsodis

Class: Pyrimidine metabolism. Proteins placed by automatic annotation (unreviewed entries).

Member: thymidylate synthase (EC 2.1.1.45). Genes: thyA (SAMN05216516_102310, A0A1I4W5Q1)
  dUMP + (6R)-5,10-methylene-5,6,7,8-tetrahydrofolate = 7,8-dihydrofolate + dTMP [RHEA:12104]
